PlantSEED subsystem: Chorismate biosynthesis

Organism: Erythranthe guttata. PlantSEED functional roles with their genes and reactions; genes were assigned by protein similarity to curated Arabidopsis enzymes.

2-keto-3-deoxy-D-arabino-heptulosonate-7-phosphate synthase II (EC 2.5.1.54)
  genes: Migut.N01080.1, Migut.L00148.1
  H2O + Phosphoenolpyruvate + D-Erythrose4-phosphate => Phosphate + DAHP
3-dehydroquinate synthase (EC 4.2.3.4)
  genes: Migut.C00533.1
  DAHP => Phosphate + 5-Dehydroquinate
3-dehydroquinate dehydratase I (EC 4.2.1.10)
  genes: Migut.L00292.1
  5-Dehydroquinate <=> H2O + 3-Dehydroshikimate
Shikimate 5-dehydrogenase I alpha (EC 1.1.1.25)
  genes: Migut.L00292.1
  NADP + Shikimate <=> NADPH + H+ + 3-Dehydroshikimate
Shikimate kinase I (EC 2.7.1.71)
  genes: Migut.H02438.1
  ATP + Shikimate <=> ADP + H+ + 3-phosphoshikimate
5-Enolpyruvylshikimate-3-phosphate synthase (EC 2.5.1.19)
  genes: Migut.B01621.1
  Phosphoenolpyruvate + 3-phosphoshikimate <=> Phosphate + 5-O--1-Carboxyvinyl-3-phosphoshikimate
Chorismate synthase (EC 4.2.3.5)
  genes: Migut.F01774.1, Migut.F01773.1
  5-O--1-Carboxyvinyl-3-phosphoshikimate => Phosphate + Chorismate

Class: Amino acids

MetaCyc pathways covered: chorismate biosynthesis I; chorismate biosynthesis from 3-dehydroquinate